Organism: Paraburkholderia acidiphila. Proteins placed by automatic annotation (unreviewed entries).

Sub-pathway: GDP-L-fucose from GDP-alpha-D-mannose
Step 2 of 2: GDP-L-fucose synthase (EC 1.1.1.271). Genes: fcl (FAZ97_02400, A0A7Z2G2J8)
  GDP-beta-L-fucose + NADP(+) = GDP-4-dehydro-alpha-D-rhamnose + NADPH + H(+) [RHEA:18885]

Pathway: GDP-L-fucose biosynthesis via de novo pathway (nucleotide-sugar biosynthesis) in Paraburkholderia acidiphila.
